EMBL GEMs Altibacter lentus JL2010: Aromatic Compound degradation
Organism: Altibacter lentus JL2010
8 reactions and 3 genes.
The model file names no subsystems; reactions are grouped by the subsystem or pathway that their identifiers have in BiGG, VMH, KEGG or MetaCyc, so a group may be only a fragment of its pathway.

- NAD+ + 3-Hydroxypimelyl-CoA <=> H+ + NADH + 3-Oxopimeloyl-CoA in the cytosol. 3-hydroxypimeloyl-CoA dehydrogenase (EC 1.1.1.35), encoded by WP_034257648.1.
- CoA + 3-Oxopimeloyl-CoA <=> Acetyl-CoA + 5 H+ + Glutaryl-CoA in the cytosol. Oxopimelylcoa:glutarylcoa acyltransferase (EC 2.3.1.16), encoded by WP_034262212.1.
- 3-Hydroxypimelyl-CoA => 4 H+ + 2 H2O + 6-oxocyclohex-1-ene-1-carboxyl-CoA in the cytosol. 6-oxo-cyclohex-1-ene-carbonyl-CoA hydrolase (EC 3.7.1.21), no gene assigned.
- NAD+ + 6-Hydroxycyclohex-1-ene-1-carboxyl-CoA <=> 5 H+ + NADH + 6-oxocyclohex-1-ene-1-carboxyl-CoA in the cytosol. 6-hydroxycyclohex-1-ene-1-carbonyl CoA dehydrogenase (EC 1.1.1.368), no gene assigned.
- 4 H+ + Succinyl-CoA + Benzoate <=> Succinate + Benzoyl-CoA in the cytosol. Succinyl:benzoate CoA transferase, encoded by WP_034258808.1.
- 6 H+ [periplasm] + Benzoyl-CoA [cytosol] + Ferredoxin (reduced form 4:2) [cytosol] <=> 4 H+ [cytosol] + Cyclohexa-1,5-dienecarbonyl-CoA [cytosol] + Ferredoxin (oxidized form 4:2) [cytosol]. BenzoylCoA reductase (Ech associated, periplasm) 6 protons, no gene assigned.
- H2O + Cyclohexa-1,5-dienecarbonyl-CoA <=> 6-Hydroxycyclohex-1-ene-1-carboxyl-CoA in the cytosol. Cyclohexa-1,5-dienecarbonyl-CoA hydro-lyase (EC 4.2.1.100), no gene assigned.
- 4-Hydroxybenzoate + Succinyl-CoA <=> Succinate + 4 hydroxybenoyl CoA in the cytosol. Succinyl:4-hydroxybenzoate CoA transferase, encoded by WP_034258808.1.

Genes: WP_034257648.1, WP_034262212.1, WP_034258808.1